EMBL GEMs Desulfobacter vibrioformis DSM 8776: Exchange and demand reactions
Organism: Desulfobacter vibrioformis DSM 8776
126 reactions.

Boundary reactions, extracellular space, both ways: H2O; 1,4-alpha-D-glucan; Meso-2,6-Diaminoheptanedioate; H+; 2-Phosphoglycolate; L-Leucine; 3 Hydroxyphenylacetic acid; L-alanine-D-glutamate-meso-2,6-diaminoheptanedioate; 4-Hydroxybenzoate; Chloride; L-alanine-D-glutamate-meso-2,6-diaminoheptanedioate-D-alanine; 5-Methylthio-D-ribose; L Arabinitol; Acetaldehyde; Acetate; Phosphate; Adenosine; Ammonium; Agmatine; 2-Oxoglutarate; L-Malate; D-Alanine; L-Arginine; Fe3+; L-Lysine; Ornithine; Arsenite; Arsenate; Potassium; L-Proline; Methanol; Butanesulfonate; Butyrate (n-C4:0); Benzoate; Calcium; Citrate; Magnesium; Mn2+; Co2+; Zinc; Succinate; Formate; Oxalate; CO2; Cu2+; O2; Cytidine; Deoxyadenosine; Decanoate (n-C10:0); Deoxycytidine; Dihydroxyacetone; Dimethyl sulfide; Dimethyl sulfoxide; Deoxyuridine; Ethanol; H2; Fe2+; D-Fructose; Fumarate; Sn-Glycero-3-phosphoethanolamine; Reduced glutathione; D-Glucuronate; Glycerol; 4-Amino-4-deoxy-L-arabinose modified core oligosaccharide lipid A (G. metallireducens, variant 1); 4-Amino-4-deoxy-L-arabinose modified core oligosaccharide lipid A (G. metallireducens, variant 2); Oxidized glutathione; Hydrogen peroxide; Guanine; Hydrogen sulfide; 4-Hydroxyphenylacetate; Hypoxanthine; Taurine; Isobutyrate; Indole 3 acetaldehyde; L-Isoleucine; Myo-Inositol; KDO(2)-lipid IV(A); KDO(2)-lipid (A); Two linked disacharide pentapeptide murein units (uncrosslinked, middle of chain); Two disacharide linked murein units, pentapeptide crosslinked tetrapeptide (A2pm->D-ala) (middle of chain); Three disacharide linked murein units (pentapeptide crosslinked tetrapeptide (A2pm->D-ala) tetrapeptide corsslinked tetrapeptide (A2pm->D-ala)) (middle of chain); Two disacharide linked murein units, tetrapeptide corsslinked tetrapeptide (A2pm->D-ala) (middle of chain); Three disacharide linked murein units (tetrapeptide crosslinked tetrapeptide (A2pm->D-ala) & tetrapeptide corsslinked tetrapeptide (A2pm->D-ala)) (middle of chain); Two linked disacharide pentapeptide and tetrapeptide murein units (uncrosslinked, middle of chain); Two linked disacharide tetrapeptide murein units (uncrosslinked, middle of chain); Two linked disacharide tetrapeptide and tripeptide murein units (uncrosslinked, middle of chain); Two linked disacharide pentapeptide and tripeptide murein units (uncrosslinked, middle of chain); S-Methyl-L-methionine; Molybdate; Undecaprenyl-diphospho-N-acetylmuramoyl-(N-acetylglucosamine)-L-ala-D-glu-meso-2,6-diaminopimeloyl-D-ala-D-ala; Undecaprenyl diphosphate; Methanesulfonate; Nitrogen; Nitrite; Nitrate; Uridine; Undecaprenyl diphosphate galactose-rhamnose-mannose-abequose-acetyl; Octanoate (n-C8:0); Phenylacetic acid; Phthiocerol dimycocerosate A (Mtb); (R)-Pantothenate; Propionate (n-C3:0); 1-Propanol; L-Prolinylglycine; Putrescine; Pyruvate; Sulfate; Urate; L-Valine; Spermidine; Salmochelin-S4-Fe-III; Salmochelin-S4; Sulfur; D-tartrate; L-tartrate; Thymidine; Toluene; Undecaprenyl phosphate; Uracil; Xanthosine.

Boundary reactions, cytosol, leaves the system: P-Cresol; 4-Hydroxy-benzyl alcohol; 5'-deoxyribose; Lipoate (protein bound); Molybdate; Siroheme.